Pentose phosphate pathway - Anaerocellum diazotrophicum
KEGG pathway cdia00030
Organism: Anaerocellum diazotrophicum (Prokaryotes > Bacteria > other Bacillota > Caldicellulosiruptor)
Projected from a reference pathway through KEGG orthologs, so not all of it need apply to this organism.
Only part of this genome's gene assignments is listed here.
Class: Metabolism > Carbohydrate metabolism

[Pentose phosphate pathway, non-oxidative phase, fructose-6P => ribose-5P (module M00007, complete in this genome)]
Step 1: D-Fructose 6-phosphate + D-Glyceraldehyde 3-phosphate <=> D-Erythrose 4-phosphate + D-Xylulose 5-phosphate (R01067, EC 2.2.1.1). Catalysed by transketolase: CaldiYA01_02010, tkt (CaldiYA01_05360), CaldiYA01_05370.
Step 2: D-Erythrose 4-phosphate + D-Fructose 6-phosphate <=> Sedoheptulose 7-phosphate + D-Glyceraldehyde 3-phosphate. Sedoheptulose 7-phosphate + D-Glyceraldehyde 3-phosphate <=> D-Erythrose 4-phosphate + D-Fructose 6-phosphate (R08575, EC 2.2.1.2). Catalysed by transaldolase: tal (CaldiYA01_10290).
Step 3: Sedoheptulose 7-phosphate + D-Glyceraldehyde 3-phosphate <=> D-Ribose 5-phosphate + D-Xylulose 5-phosphate (R01641, EC 2.2.1.1). Catalysed by transketolase: CaldiYA01_02010, tkt, CaldiYA01_05370.
Step 4: D-Xylulose 5-phosphate <=> D-Ribulose 5-phosphate. D-Ribulose 5-phosphate <=> D-Xylulose 5-phosphate (R01529, EC 5.1.3.1). Catalysed by ribulose-phosphate 3-epimerase: rpe (CaldiYA01_14630).
Step 5: D-Ribulose 5-phosphate <=> D-Ribose 5-phosphate. D-Ribose 5-phosphate <=> D-Ribulose 5-phosphate (R01056, EC 5.3.1.6). Catalysed by ribose 5-phosphate isomerase B: CaldiYA01_18220.

[Pentose phosphate pathway (Pentose phosphate cycle) (module M00004, partly present)]
Step 1: beta-D-Glucose 6-phosphate => D-Glucono-1,5-lactone 6-phosphate. Reaction R02736 or R10907.
Step 2: D-Glucono-1,5-lactone 6-phosphate => 6-Phospho-D-gluconate. Reaction R02035.
Step 3: 6-Phospho-D-gluconate => D-Ribulose 5-phosphate. Reaction R01528 or R10221.
Step 4: D-Ribulose 5-phosphate <=> D-Xylulose 5-phosphate. Reaction R01529 (rpe), as in step 4 of module M00007.
Step 5: From the product of step 3: D-Ribulose 5-phosphate <=> D-Ribose 5-phosphate. Reaction R01056 (CaldiYA01_18220), as in step 5 of module M00007.
Step 6: D-Ribose 5-phosphate + D-Xylulose 5-phosphate <=> Sedoheptulose 7-phosphate + D-Glyceraldehyde 3-phosphate. Reaction R01641 (CaldiYA01_02010, tkt, CaldiYA01_05370), as in step 3 of module M00007.
Step 7: Sedoheptulose 7-phosphate + D-Glyceraldehyde 3-phosphate <=> D-Erythrose 4-phosphate + D-Fructose 6-phosphate. Reaction R08575 (tal), as in step 2 of module M00007.
Step 8: D-Erythrose 4-phosphate + D-Xylulose 5-phosphate <=> D-Fructose 6-phosphate + D-Glyceraldehyde 3-phosphate. Reaction R01067 (CaldiYA01_02010, tkt, CaldiYA01_05370), as in step 1 of module M00007.
Step 9: D-Fructose 6-phosphate <=> alpha-D-Glucose 6-phosphate. alpha-D-Glucose 6-phosphate <=> D-Fructose 6-phosphate (R13199, EC 5.3.1.9). Catalysed by glucose/mannose-6-phosphate isomerase: CaldiYA01_18350.
Step 10: alpha-D-Glucose 6-phosphate <=> beta-D-Glucose 6-phosphate (R02739, EC 5.3.1.9). Catalysed by glucose/mannose-6-phosphate isomerase: CaldiYA01_18350.

[Formaldehyde assimilation, ribulose monophosphate pathway (module M00345, partly present)]
Step 1: D-Ribulose 5-phosphate + Formaldehyde <=> D-arabino-Hex-3-ulose 6-phosphate. Reaction R05338.
Step 2: D-arabino-Hex-3-ulose 6-phosphate <=> D-Fructose 6-phosphate. Reaction R05339.
Step 3: D-Fructose 6-phosphate => D-Fructose 1,6-bisphosphate. ATP + D-Fructose 6-phosphate <=> ADP + D-Fructose 1,6-bisphosphate (R00756, EC 2.7.1.11). Catalysed by 6-phosphofructokinase 1: pfkA (CaldiYA01_12440); ATP-dependent phosphofructokinase / diphosphate-dependent phosphofructokinase: pfp (CaldiYA01_07090).
Step 4: D-Fructose 1,6-bisphosphate <=> D-Glyceraldehyde 3-phosphate. D-Fructose 1,6-bisphosphate <=> Glycerone phosphate + D-Glyceraldehyde 3-phosphate (R01068, EC 4.1.2.13). Catalysed by fructose-bisphosphate aldolase, class II: CaldiYA01_01160, CaldiYA01_18330.

[Further reactions]
* 2-Dehydro-3-deoxy-6-phospho-D-gluconate <=> D-Glyceraldehyde 3-phosphate + Pyruvate (R05605, EC 4.1.2.14). Catalysed by 2-dehydro-3-deoxyphosphogluconate aldolase / (4S)-4-hydroxy-2-oxoglutarate aldolase: CaldiYA01_01200.
* D-Ribose 5-phosphate <=> 5-Phospho-alpha-D-ribose 1-diphosphate. ATP + D-Ribose 5-phosphate <=> AMP + 5-Phospho-alpha-D-ribose 1-diphosphate (R01049, EC 2.7.6.1). Catalysed by ribose-phosphate pyrophosphokinase: prsA (CaldiYA01_18180).
* D-Glyceraldehyde => D-Glycerate. D-Glyceraldehyde + H2O + Oxidized ferredoxin <=> D-Glycerate + H+ + Reduced ferredoxin (R08571, EC 1.2.7.5). Catalysed by aldehyde:ferredoxin oxidoreductase: CaldiYA01_16510.
* 2-Dehydro-3-deoxy-D-gluconate => 2-Dehydro-3-deoxy-6-phospho-D-gluconate. ATP + 2-Dehydro-3-deoxy-D-gluconate <=> ADP + 2-Dehydro-3-deoxy-6-phospho-D-gluconate (R01541, EC 2.7.1.45). Catalysed by 2-dehydro-3-deoxygluconokinase: CaldiYA01_01210.
* D-Fructose 6-phosphate <=> D-Fructose 1,6-bisphosphate. Diphosphate + D-Fructose 6-phosphate <=> Orthophosphate + D-Fructose 1,6-bisphosphate (R00764, EC 2.7.1.90). Catalysed by ATP-dependent phosphofructokinase / diphosphate-dependent phosphofructokinase: pfp.
* alpha-D-Glucose 6-phosphate <=> beta-D-Fructose 6-phosphate (R02740, EC 5.3.1.9). Catalysed by glucose/mannose-6-phosphate isomerase: CaldiYA01_18350.
* alpha-D-Ribose 1-phosphate <=> D-Ribose 5-phosphate (R01057, EC 5.4.2.7). Catalysed by phosphopentomutase: deoB (CaldiYA01_07620).
* 2-Deoxy-D-ribose 1-phosphate <=> 2-Deoxy-D-ribose 5-phosphate (R02749, EC 5.4.2.7). Catalysed by phosphopentomutase: deoB.
* 2-Deoxy-D-ribose 5-phosphate <=> D-Glyceraldehyde 3-phosphate. 2-Deoxy-D-ribose 5-phosphate <=> D-Glyceraldehyde 3-phosphate + Acetaldehyde (R01066, EC 4.1.2.4). Catalysed by deoxyribose-phosphate aldolase: CaldiYA01_07610.

[Modules complete in this genome]
* Glucuronate degradation, glucuronate => pyruvate + glyceraldehyde-3P (M00061)
* PRPP biosynthesis, ribose-5P => PRPP (M00005)
* Pentose phosphate pathway, non-oxidative phase, fructose-6P => ribose-5P (M00007)
